Organism: Solanum lycopersicum
Source: MapMan bin assignment (MapMan store resource 539)

Genes assigned to this bin (8):
LOC101255257, LOC101252675, Solyc01g010350, LOC101255219, LOC101246143, LOC101264705, Solyc01g081390, Solyc10g008980

MapMan bin: Solute transport > carrier-mediated transport > DMT superfamily > NST-TPT group > phosphometabolite transporter (TPT/PPT/GPT/XPT)
Identifier: 24.2.1.1.1
Parent bin: Solute transport > carrier-mediated transport > DMT superfamily > NST-TPT group
